Organism: Desulfallas thermosapovorans DSM 6562. Proteins placed by automatic annotation (unreviewed entries).

Sub-pathway: glycine from L-serine
Step 1 of 1: glycine hydroxymethyltransferase (EC 2.1.2.1). Genes: glyA (LX24_01018, A0A5S4ZUH8)
  (6R)-5,10-methylene-5,6,7,8-tetrahydrofolate + glycine + H2O = (6S)-5,6,7,8-tetrahydrofolate + L-serine [RHEA:15481]

Pathway: glycine biosynthesis (amino-acid biosynthesis) in Desulfallas thermosapovorans DSM 6562.
